# Two-component system - Vibrio neptunius
KEGG pathway vnp02020
Organism: Vibrio neptunius (Prokaryotes > Bacteria > other Gammaproteobacteria > Vibrio)
Genes are placed on KEGG's reference pathway by orthology. The organism may not use every step.
Only part of this genome's gene assignments is listed here.
Class: Environmental Information Processing > Signal transduction

Two-component signal transduction systems enable bacteria to sense, respond, and adapt to changes in their environment or in their intracellular state. Each two-component system consists of a sensor protein-histidine kinase (HK) and a response regulator (RR). In the prototypical two-component pathway, the sensor HK phosphorylates its own conserved His residue in response to a signal(s) in the environment. Subsequently, the phosphoryl group of HK is transferred onto a specific Asp residue on the RR. The activated RR can then effect changes in cellular physiology, often by regulating gene expression. Two-component pathways thus often enable cells to sense and respond to stimuli by inducing changes in transcription.

Interactions and regulation (reference wiring, genes placed by orthology)
Key: -> activation, -| inhibition, => induced expression, =| repressed expression, --- binding, -+- dissociation, ..> indirect effect, -/- lost interaction, ... state change.
Orthophosphate is linked to phoR (relation type not given)
phoR -> phoB (phosphorylation)
phoB => KW548_07310 [ALP]
Trimethylamine N-oxide is linked to torS (relation type not given)
torS -> torR (phosphorylation)
torR => torC; torA; torD
L-Noradrenaline/L-Adrenaline -> KW548_18560 [qseC]
Ubiquinone/Menaquinone/2-Demethylmenaquinone -| arcB
arcB -> arcA (phosphorylation)
glnD -> glnB
glnG => glnA
Succinate/(S)-Malate/L-Aspartate is linked to KW548_13930 [dctB] (relation type not given)
L-Noradrenaline/L-Adrenaline is linked to KW548_18560 [qseC] (relation type not given)
the complex of KW548_14150 [cheA]/KW548_20480 [cheA] + KW548_07330 [mcp]/KW548_09875 [mcp]/KW548_20040 [mcp] -> KW548_14145 [cheB]; KW548_05975 [cheV] (phosphorylation)
KW548_14145 [cheB] -| KW548_07330 [mcp]/KW548_09875 [mcp]/KW548_20040 [mcp] (demethylation)
KW548_05980 [cheR]/KW548_20500 [cheR] -> KW548_07330 [mcp]/KW548_09875 [mcp]/KW548_20040 [mcp] (methylation)
N-(3-(S)-Hydroxybutyryl)homoserine lactone is linked to KW548_08580 [luxN]/KW548_21750 [luxN] (relation type not given)
KW548_14435 [flrA] => KW548_14430 [flrB]
KW548_14430 [flrB] -> KW548_06800 [flrC]/KW548_14425 [flrC] (phosphorylation)
KW548_03805 [rpoN] => KW548_14430 [flrB]
Pyruvate -> KW548_15615 [btsS]
KW548_15615 [btsS] -> btsR (phosphorylation)
KW548_20520 [hsbA] -| flgM
flgM -| KW548_06650 [fliA]/KW548_14165 [fliA]

Genes
KW548_12360: NAD-dependent malic enzyme [K00027; EC 1.1.1.38]
frdA (KW548_00925): fumarate reductase (quinol) flavoprotein subunit [K00244; EC 1.3.5.1]
KW548_00930: succinate dehydrogenase/fumarate reductase iron-sulfur subunit [K00245; EC 1.3.5.1]
frdC (KW548_00935): fumarate reductase subunit FrdC [K00246]
frdD (KW548_00940): fumarate reductase subunit FrdD [K00247]
ccoO (KW548_10175): cytochrome-c oxidase, cbb3-type subunit II [K00405]
ccoP (KW548_10165): cytochrome-c oxidase, cbb3-type subunit III [K00406]
KW548_10170: cytochrome c oxidase cbb3-type subunit IV [K00407]
petA (KW548_04890): ubiquinol-cytochrome c reductase iron-sulfur subunit [K00411; EC 7.1.1.8]
KW548_04895: ubiquinol-cytochrome c reductase cytochrome b subunit [K00412]
KW548_04900: ubiquinol-cytochrome c reductase cytochrome c1 subunit [K00413]
cydX (KW548_07640): cytochrome bd-I oxidase subunit CydX [K00424; EC 7.1.1.7]
cydA (KW548_07630): cytochrome ubiquinol oxidase subunit I [K00425; EC 7.1.1.7]
KW548_15230: cytochrome ubiquinol oxidase subunit I [K00425; EC 7.1.1.7]
KW548_22650: cytochrome ubiquinol oxidase subunit I [K00425; EC 7.1.1.7]
cydB (KW548_07635): cytochrome d ubiquinol oxidase subunit II [K00426; EC 7.1.1.7]
KW548_15225: cytochrome d ubiquinol oxidase subunit II [K00426; EC 7.1.1.7]
KW548_05980: protein-glutamate O-methyltransferase [K00575; EC 2.1.1.80]
KW548_20500: protein-glutamate O-methyltransferase CheR [K00575; EC 2.1.1.80]
KW548_23780: acetyl-CoA C-acetyltransferase [K00626; EC 2.3.1.9]
glnD (KW548_05375): bifunctional uridylyltransferase/uridylyl-removing protein GlnD [K00990; EC 2.7.7.59]
KW548_07310: alkaline phosphatase [K01077; EC 3.1.3.1]
glsB (KW548_03945): glutaminase B [K01425; EC 3.5.1.2]
wecB (KW548_18915): UDP-N-acetylglucosamine 2-epimerase (non-hydrolyzing) [K01791; EC 5.1.3.14]
glnA (KW548_01655): glutamate--ammonia ligase [K01915; EC 6.3.1.2]
KW548_15195: phosphate ABC transporter substrate-binding protein PstS family protein [K02040]
KW548_18055: phosphate ABC transporter substrate-binding protein [K02040]
KW548_21605: phosphate ABC transporter substrate-binding protein [K02040]
KW548_18990: COX15/CtaA family protein [K02259; EC 1.17.99.9]
cpaB (KW548_21505): pilus assembly protein CpaB [K02279]
KW548_21525: CpaF family protein [K02283; EC 7.4.2.8]
dnaA (KW548_01955): chromosomal replication initiator protein [K02313]
flgM (KW548_05965): flagellar biosynthesis anti-sigma factor FlgM [K02398]
flgM (KW548_06565): flagellar biosynthesis anti-sigma factor FlgM [K02398]
KW548_06650: FliA/WhiG family RNA polymerase sigma factor [K02405]
KW548_14165: RNA polymerase sigma factor FliA [K02405]
KW548_06040: flagellin [K02406]
KW548_06260: flagellin [K02406]
lafA (KW548_06750): lateral flagellin LafA [K02406]
KW548_14460: flagellin [K02406]
KW548_14465: flagellin [K02406]
vpsB (KW548_18910): UDP-N-acetyl-D-mannosamine dehydrogenase VpsB [K02472; EC 1.1.1.336]
motA (KW548_06645): flagellar motor stator protein MotA [K02556]
pomA (KW548_14590): flagellar motor protein PomA [K02556]
KW548_03805: RNA polymerase factor sigma-54 [K03092]
KW548_07330: methyl-accepting chemotaxis protein [K03406]
KW548_09875: methyl-accepting chemotaxis protein [K03406]
KW548_20040: cache domain-containing protein [K03406]
KW548_14150: chemotaxis protein CheA [K03407; EC 2.7.13.3]
KW548_20480: chemotaxis protein CheA [K03407; EC 2.7.13.3]
KW548_14145: chemotaxis response regulator protein-glutamate methylesterase [K03412; EC 3.1.1.61, 3.5.1.44]
KW548_05975: chemotaxis protein CheV [K03415]
torC (KW548_07595): trimethylamine-N-oxide reductase (cytochrome c), cytochrome c-type subunit TorC [K03532]
torD (KW548_07460): TorA specific chaperone [K03533]
csrA (KW548_16295): carbon storage regulator [K03563]
glnB (KW548_05480): nitrogen regulatory protein P-II 1 [K04751]
uraH (KW548_20150): hydroxyisourate hydrolase [K07127; EC 3.5.2.17]
KW548_01460: FecR domain-containing protein [K07165]
phoR (KW548_15200): phosphate regulon sensor histidine kinase PhoR [K07636; EC 2.7.13.3]
KW548_09615: HAMP domain-containing protein [K07639; EC 2.7.13.3]
cpxA (KW548_03140): envelope stress sensor histidine kinase CpxA [K07640; EC 2.7.13.3]
creC (KW548_17595): two-component system sensor histidine kinase CreC [K07641; EC 2.7.13.3]
KW548_18560: GHKL domain-containing protein [K07645; EC 2.7.13.3]
torS (KW548_24425): TMAO reductase system sensor histidine kinase/response regulator TorS [K07647; EC 2.7.13.3]
arcB (KW548_04815): aerobic respiration two-component sensor histidine kinase ArcB [K07648; EC 2.7.13.3]
phoB (KW548_15205): two-component system, OmpR family, phosphate regulon response regulator PhoB [K07657]
ompR (KW548_01540): two-component system, OmpR family, phosphate regulon response regulator OmpR [K07659]
uvrY (KW548_08635): two-component system, NarL family, invasion response regulator UvrY [K07689]
glnG (KW548_01665): two-component system, NtrC family, nitrogen regulation response regulator GlnG [K07712]
torR (KW548_07465): two-component system, OmpR family, torCAD operon response regulator TorR [K07772]
arcA (KW548_15865): two-component system, OmpR family, aerobic respiration control protein ArcA [K07773]
uhpT (KW548_23160): MFS transporter, OPA family, hexose phosphate transport protein UhpT [K07784]
torA (KW548_07600): trimethylamine-N-oxide reductase TorA [K07811; EC 1.7.2.3]
KW548_13930: GHKL domain-containing protein [K10125; EC 2.7.13.3]
KW548_23950: response regulator [K10909; EC 2.7.13.3, 3.1.3.-]
crp (KW548_03390): CRP/FNR family transcriptional regulator, cyclic AMP receptor protein [K10914]
KW548_14435: sigma-54 dependent transcriptional regulator [K10941]
KW548_14430: PAS domain-containing protein [K10942; EC 2.7.13.3]
KW548_06800: sigma-54 dependent transcriptional regulator [K10943]
KW548_14425: sigma-54 dependent transcriptional regulator [K10943]
KW548_08580: response regulator [K15850; EC 2.7.13.3, 3.1.3.-]
KW548_21750: hybrid sensor histidine kinase/response regulator [K15850; EC 2.7.13.3, 3.1.3.-]
msrQ (KW548_09575): methionine sulfoxide reductase heme-binding subunit [K17247]
KW548_20520: STAS domain-containing protein [K20978]
KW548_07045: low molecular weight phosphotyrosine protein phosphatase [K25307; EC 3.1.3.48]
KW548_18920: low molecular weight phosphotyrosine protein phosphatase [K25307; EC 3.1.3.48]
KW548_15615: sensor histidine kinase [K27882; EC 2.7.13.3]
btsR (KW548_15620): two-component system, LytTR family, low-concentration pyruvate response regulator [K27883]
